Peroxisome - Ehrlichia japonica
KEGG pathway ehh04146
Organism: Ehrlichia japonica (Prokaryotes > Bacteria > Alphaproteobacteria > Ehrlichia)
Genes are placed on KEGG's reference pathway by orthology. The organism may not use every step.
Class: Cellular Processes > Transport and catabolism

Genes:
* icd (EHF_0073): isocitrate dehydrogenase [K00031; EC 1.1.1.42]
* EHF_0715: malonyl-CoA decarboxylase [K01578; EC 4.1.1.9]
* sodB (EHF_0439): superoxide dismutase, Fe-Mn family [K04564; EC 1.15.1.1]
